Organism: Chlorobium limicola. Proteins placed by automatic annotation (unreviewed entries).

Sub-pathway: (S)-dihydroorotate from bicarbonate
Step 1 of 3: carbamoyl-phosphate synthase (glutamine-hydrolyzing) (EC 6.3.5.5); carbamoyl-phosphate synthase (ammonia) (EC 6.3.4.16). Genes: ASB62_02015 (A0A101JSM5)
  hydrogencarbonate + L-glutamine + 2 ATP + H2O = carbamoyl phosphate + L-glutamate + 2 ADP + phosphate + 2 H(+) [RHEA:18633]
  hydrogencarbonate + NH4(+) + 2 ATP = carbamoyl phosphate + 2 ADP + phosphate + 2 H(+) [RHEA:18029]

Sub-pathway: UMP from orotate
Step 1 of 2: orotate phosphoribosyltransferase (EC 2.4.2.10). Genes: pyrE (ASB62_00400, A0A101JU25)
  orotidine 5'-phosphate + diphosphate = orotate + 5-phospho-alpha-D-ribose 1-diphosphate [RHEA:10380]
Step 2 of 2: orotidine-5'-phosphate decarboxylase (EC 4.1.1.23). Genes: ASB62_06795 (A0A117MM82)
  orotidine 5'-phosphate + H(+) = UMP + CO2 [RHEA:11596]

Not placed at a step:
Other members. Genes: ASB62_04280 (A0A101JNX3)

Pathway: UMP biosynthesis via de novo pathway (pyrimidine metabolism) in Chlorobium limicola.
